Organism: Prasinoderma coloniale
Source: MapMan bin assignment (PLAZA 5.0)

Genes assigned to this bin (1):
- PRCOL_00001884

MapMan bin: Vesicle trafficking > post-Golgi trafficking > vesicle tethering > RAB-GTPase membrane association > RAB-GTPase geranylgeranyltransferase (RGT) complex > accessory subunit
Identifier: 22.3.4.4.1.3
Parent bin: Vesicle trafficking > post-Golgi trafficking > vesicle tethering > RAB-GTPase membrane association > RAB-GTPase geranylgeranyltransferase (RGT) complex
